# Sphingolipid metabolism - Microbacterium hominis
KEGG pathway mhos00600
Organism: Microbacterium hominis (Prokaryotes > Bacteria > Actinomycetota > Microbacterium)
Derived from the reference map by orthology, which does not show that the pathway is active here.
Only part of this genome's gene assignments is listed here.
Class: Metabolism > Lipid metabolism

Reactions
* Glucosylceramide => N-Acylsphingosine. Glucosylceramide + H2O <=> D-Glucose + N-Acylsphingosine (R01498, EC 3.2.1.45). Catalysed by glucosylceramidase: CXR34_02925.
* Lactosylceramide => Glucosylceramide. Lactosylceramide + H2O <=> Glucosylceramide + D-Galactose (R03355, EC 3.2.1.23). Catalysed by beta-galactosidase: CXR34_02965.
* D-Glucosylsphingosine => Sphingosine. D-Glucosylsphingosine + H2O <=> D-Glucose + Sphingosine (R13178, EC 3.2.1.45). Catalysed by glucosylceramidase: CXR34_02925.
